phaeogem Halopteris paniculata, a genome-scale metabolic model of Halopteris paniculata: subsystems with one or two reactions (part 11 of 11)

hypotaurine degradation
- acetaldehyde + H2O + NAD+ -> acetate + NADH + 2 H+ in the cytosol. Acetaldehyde:NAD+ oxidoreductase, encoded by (H_paniculata_contig4403_11155_1) or (H_paniculata_contig89_16782_1) or (H_paniculata_contig2372_6411_1 and H_paniculata_contig2372_6412_1) or (H_paniculata_contig63777_14177_1) or (H_paniculata_contig1057_371_1) or (H_paniculata_contig2372_6412_1) or (H_paniculata_contig27079_7409_1) or (H_paniculata_contig10902_588_1) or (H_paniculata_contig12449_1535_1) or (H_paniculata_contig34338_9167_1) or (H_paniculata_contig5894_13515_1) or (H_paniculata_contig55505_13050_1 and H_paniculata_contig63777_14177_1 and H_paniculata_contig14747_2834_1) or (H_paniculata_contig27079_7409_1 and H_paniculata_contig89_16782_1 and H_paniculata_contig10902_588_1) or (H_paniculata_contig55505_13050_1) or (H_paniculata_contig14747_2834_1) or (H_paniculata_contig22180_5885_1) or (H_paniculata_contig621_13949_1) or (H_paniculata_contig27079_7409_1 and H_paniculata_contig89_16782_1) or (H_paniculata_contig2372_6411_1).

sterol biosynthesis (methylotrophs)
- 4,4-dimethyl-5-α-cholesta-8,14,24-trien-3-β-ol + NADPH + H+ -> 14-demethyllanosterol + NADP+ in the cytosol. 14-demethyllanosterol Δ14 reductase, encoded by (H_paniculata_contig3196_8602_1) or (H_paniculata_contig12_1272_1).

aspirin triggered resolvin E biosynthesis
- (7E,9E,11Z,14Z,18R,16E)-(5S,6S)-5,6-epoxyicosa-15-hydroxy-7,9,11,14,18-pentaenoate + H2O -> resolvin E1 in the cytosol. RXN66-496, encoded by H_paniculata_contig6337_14131_1.

L-phenylalanine degradation I (aerobic)
- L-phenylalanine + dioxygen + a 5,6,7,8-tetrahydropteridine -> L-tyrosine + a 4a-hydroxytetrahydropteridine in the cytosol. phenylalanine 4-monooxygenase, encoded by (H_paniculata_contig9462_17211_1 and H_paniculata_contig23920_6470_1) or (H_paniculata_contig12528_1588_1).

L-tyrosine biosynthesis IV
- L-phenylalanine + dioxygen + a 5,6,7,8-tetrahydropteridine -> L-tyrosine + a 4a-hydroxytetrahydropteridine in the cytosol. phenylalanine 4-monooxygenase, encoded by (H_paniculata_contig9462_17211_1 and H_paniculata_contig23920_6470_1) or (H_paniculata_contig12528_1588_1).

nicotine degradation IV
- (S)-nicotine + NADPH + dioxygen -> H2O + trans-(S)-nicotine N1'-oxide + NADP+ in the cytosol. RXN66-81, encoded by (H_paniculata_contig600_13670_1) or (H_paniculata_contig49011_12062_1) or (H_paniculata_contig9011_16861_1) or (H_paniculata_contig437_11097_1) or (H_paniculata_contig1220_1397_1).

anandamide degradation
- anandamide + H2O -> arachidonate + ethanolamine in the cytosol. FAAH, encoded by H_paniculata_contig16871_3847_1.

aromatic biogenic amine degradation (bacteria)
- 3,4-dihydroxyphenylacetaldehyde + NAD+ + H2O -> 2 H+ + (3,4-dihydroxyphenyl)acetate + NADH in the cytosol. 3,4-Dihydroxyphenylacetaldehyde:NAD+ oxidoreductase, encoded by (H_paniculata_contig22180_5885_1) or (H_paniculata_contig621_13949_1).

indole-3-acetate biosynthesis I
- dioxygen + H+ + (indol-3-yl)pyruvate + NADPH -> (indol-3-yl)acetate + CO2 + NADP+ + H2O in the cytosol. indole-3-pyruvate monooxygenase, encoded by H_paniculata_contig437_11097_1.

indole-3-acetate biosynthesis III (bacteria)
- (indol-3-yl)acetamide + H2O -> (indol-3-yl)acetate + ammonium in the cytosol. Indole-3-acetamide amidohydrolase, encoded by H_paniculata_contig766_15655_1.

indole-3-acetate biosynthesis IV (bacteria)
- (indol-3-yl)acetamide + H2O -> (indol-3-yl)acetate + ammonium in the cytosol. Indole-3-acetamide amidohydrolase, encoded by H_paniculata_contig766_15655_1.

cuticular wax biosynthesis
- a very-long-chain fatty alcohol + a long-chain fatty acyl-CoA -> a very-long-chain alcohol--long-chain acyl wax ester + coenzyme A in the cytosol. RXNQT-4193, encoded by (H_paniculata_contig25038_6816_1 and H_paniculata_contig51646_12492_1 and H_paniculata_contig16845_3834_1 and H_paniculata_contig45007_11327_1 and H_paniculata_contig20675_5370_1) or (H_paniculata_contig8492_16474_1) or (H_paniculata_contig9449_17198_1 and H_paniculata_contig545_12905_1 and H_paniculata_contig14752_2839_1) or (H_paniculata_contig545_12905_1) or (H_paniculata_contig9449_17198_1) or (H_paniculata_contig13405_2128_1).

S-adenosyl-L-methionine biosynthesis
- ATP + L-methionine + H2O -> S-adenosyl-L-methionine + phosphate + diphosphate in the cytosol. ATP:L-methione S-adenosyltransferase, encoded by H_paniculata_contig14099_2501_1.

2'-deoxymugineic acid phytosiderophore biosynthesis
- ATP + L-methionine + H2O -> S-adenosyl-L-methionine + phosphate + diphosphate in the cytosol. ATP:L-methione S-adenosyltransferase, encoded by H_paniculata_contig14099_2501_1.

salicylate degradation I
- salicylate + dioxygen + NADH + 2 H+ -> catechol + CO2 + H2O + NAD+ in the cytosol. salicylate,NADH:oxygen oxidoreductase (1-hydroxylating,, encoded by (H_paniculata_contig570_13248_1) or (H_paniculata_contig6154_13869_1) or (H_paniculata_contig47799_11843_1).

spermine biosynthesis
- S-adenosyl-L-methionine + H+ -> CO2 + S-adenosyl 3-(methylsulfanyl)propylamine in the cytosol. S-Adenosyl-L-methionine carboxy-lyase, encoded by (H_paniculata_contig16212_3576_1) or (H_paniculata_contig1249_1560_1 and H_paniculata_contig5759_13331_1) or (H_paniculata_contig16585_3734_1) or (H_paniculata_contig1249_1560_1 and H_paniculata_contig5759_13331_1 and H_paniculata_contig16212_3576_1).
- spermidine + S-adenosyl 3-(methylsulfanyl)propylamine -> H+ + spermine + S-methyl-5'-thioadenosine in the cytosol. S-Adenosylmethioninamine:putrescine 3-aminopropyltransferase, encoded by (H_paniculata_contig9038_16876_1) or (H_paniculata_contig15012_2985_1).

spermidine biosynthesis I
- S-adenosyl-L-methionine + H+ -> CO2 + S-adenosyl 3-(methylsulfanyl)propylamine in the cytosol. S-Adenosyl-L-methionine carboxy-lyase, encoded by (H_paniculata_contig16212_3576_1) or (H_paniculata_contig1249_1560_1 and H_paniculata_contig5759_13331_1) or (H_paniculata_contig16585_3734_1) or (H_paniculata_contig1249_1560_1 and H_paniculata_contig5759_13331_1 and H_paniculata_contig16212_3576_1).
- putrescine + S-adenosyl 3-(methylsulfanyl)propylamine <-> H+ + spermidine + S-methyl-5'-thioadenosine in the cytosol. S-Adenosylmethioninamine:putrescine 3-aminopropyltransferase, encoded by (H_paniculata_contig9038_16876_1) or (H_paniculata_contig15012_2985_1).

creatinine degradation II
- sarcosine + H2O + an oxidized electron-transfer flavoprotein + H+ -> glycine + formaldehyde + a reduced electron-transfer flavoprotein in the cytosol. monomethylglycine dehydrogenase, encoded by H_paniculata_contig1051_331_1.

creatinine degradation I
- sarcosine + H2O + an oxidized electron-transfer flavoprotein + H+ -> glycine + formaldehyde + a reduced electron-transfer flavoprotein in the cytosol. monomethylglycine dehydrogenase, encoded by H_paniculata_contig1051_331_1.

sedoheptulose bisphosphate bypass
- D-sedoheptulose 1,7-bisphosphate <-> glycerone phosphate + D-erythrose 4-phosphate in the cytosol. Sedoheptulose 1,7-bisphosphate D-glyceraldehyde-3-phosphate-lyase, encoded by (H_paniculata_contig17243_4035_1) or (H_paniculata_contig6162_13881_1) or (H_paniculata_contig675_14656_1) or (H_paniculata_contig948_17223_1) or (H_paniculata_contig2256_6008_1) or (H_paniculata_contig13740_2302_1) or (H_paniculata_contig6831_14753_1) or (H_paniculata_contig5451_12906_1).

D-cycloserine biosynthesis
- L-serine + acetyl-CoA -> O-acetyl-L-serine + coenzyme A in the cytosol. serine O-acetyltransferase, encoded by (H_paniculata_contig1871_4632_1) or (H_paniculata_contig2910_7938_1) or (H_paniculata_contig1248_1554_1) or (H_paniculata_contig8460_16455_1) or (H_paniculata_contig2179_5762_1 and H_paniculata_contig2179_5761_1) or (H_paniculata_contig2619_7155_1).

N-3-oxalyl-L-2,3-diaminopropanoate biosynthesis
- L-serine + acetyl-CoA -> O-acetyl-L-serine + coenzyme A in the cytosol. serine O-acetyltransferase, encoded by (H_paniculata_contig1871_4632_1) or (H_paniculata_contig2910_7938_1) or (H_paniculata_contig1248_1554_1) or (H_paniculata_contig8460_16455_1) or (H_paniculata_contig2179_5762_1 and H_paniculata_contig2179_5761_1) or (H_paniculata_contig2619_7155_1).

siroheme biosynthesis
- sirohydrochlorin + Fe2+ -> 2 H+ + siroheme in the cytosol. S-Adenosyl-L-methionine:uroporphyrin-III C-methyltransferase, encoded by H_paniculata_contig9084_16917_1.

superpathway of polyamine biosynthesis II
- spermidine + S-adenosyl 3-(methylsulfanyl)propylamine -> H+ + spermine + S-methyl-5'-thioadenosine in the cytosol. S-Adenosylmethioninamine:putrescine 3-aminopropyltransferase, encoded by (H_paniculata_contig9038_16876_1) or (H_paniculata_contig15012_2985_1).

indolmycin biosynthesis
- (S)-1-pyrroline-5-carboxylate + H+ + H2O <-> L-glutamate-5-semialdehyde in the cytosol. L-glutamate 5-semialdehyde dehydratase (spontaneous), no gene assigned.

epoxysqualene biosynthesis
- dioxygen + squalene + a reduced [NADPH-hemoprotein reductase] -> (3S)-2,3-epoxy-2,3-dihydrosqualene + H2O + an oxidized [NADPH-hemoprotein reductase] in the cytosol. Squalene,hydrogen-donor:oxygen oxidoreductase (2,3-epoxidizing), encoded by (H_paniculata_contig6058_13736_1) or (H_paniculata_contig322_8670_1).

pyruvate fermentation to acetate VI
- succinate + coenzyme A + ATP <-> succinyl-CoA + ADP + phosphate in the cytosol. Succinate:CoA ligase (ADP-forming), encoded by (H_paniculata_contig14018_2455_1) or (H_paniculata_contig8895_16776_1).

succinate to cytochrome bd oxidase electron transfer
- a ubiquinone + succinate -> a ubiquinol + fumarate in the cytosol. succinate dehydrogenase (irreversible), encoded by (H_paniculata_contig30097_8166_1) or (H_paniculata_contig2794_7633_1) or (H_paniculata_contig18286_4471_1) or (H_paniculata_contig82585_16278_1) or (H_paniculata_contig41762_10725_1) or (H_paniculata_contig30097_8166_1 and H_paniculata_contig82585_16278_1) or (H_paniculata_contig41762_10725_1 and H_paniculata_contig18286_4471_1).

succinate to cytochrome bo oxidase electron transfer
- a ubiquinone + succinate -> a ubiquinol + fumarate in the cytosol. succinate dehydrogenase (irreversible), encoded by (H_paniculata_contig30097_8166_1) or (H_paniculata_contig2794_7633_1) or (H_paniculata_contig18286_4471_1) or (H_paniculata_contig82585_16278_1) or (H_paniculata_contig41762_10725_1) or (H_paniculata_contig30097_8166_1 and H_paniculata_contig82585_16278_1) or (H_paniculata_contig41762_10725_1 and H_paniculata_contig18286_4471_1).

4-aminobutanoate degradation IV
- succinate semialdehyde + H2O + NAD+ -> succinate + NADH + 2 H+ in the cytosol. Succinate-semialdehyde:NAD+ oxidoreductase, encoded by H_paniculata_contig5894_13515_1.

N-methylpyrrolidone degradation
- succinate semialdehyde + H2O + NAD+ -> succinate + NADH + 2 H+ in the cytosol. Succinate-semialdehyde:NAD+ oxidoreductase, encoded by H_paniculata_contig5894_13515_1.

4-hydroxyphenylacetate degradation
- succinate semialdehyde + NADP+ + H2O -> succinate + NADPH + 2 H+ in the cytosol. Succinate-semialdehyde:NADP+ oxidoreductase, encoded by (H_paniculata_contig5894_13515_1) or (H_paniculata_contig5697_13240_1).

nicotine degradation II (pyrrolidine pathway)
- succinate semialdehyde + NADP+ + H2O -> succinate + NADPH + 2 H+ in the cytosol. Succinate-semialdehyde:NADP+ oxidoreductase, encoded by (H_paniculata_contig5894_13515_1) or (H_paniculata_contig5697_13240_1).

assimilatory sulfate reduction II
- ATP + H+ + sulfate <-> adenosine 5'-phosphosulfate + diphosphate in the cytosol. ATP:sulfate adenylyltransferase, encoded by (H_paniculata_contig77_15710_1) or (H_paniculata_contig7389_15361_1) or (H_paniculata_contig1070_448_1) or (H_paniculata_contig1642_3666_1 and H_paniculata_contig5549_13046_1) or (H_paniculata_contig20051_5156_1) or (H_paniculata_contig5549_13046_1).
- sulfite + 6 a reduced ferredoxin [iron-sulfur] cluster + 8 H+ -> hydrogen sulfide + 6 an oxidized ferredoxin [iron-sulfur] cluster + 3 H2O in the cytosol. SULFITE-REDUCTASE-FERREDOXIN-RXN, encoded by H_paniculata_contig10200_155_1.

sulfite oxidation III
- ATP + H+ + sulfate <-> adenosine 5'-phosphosulfate + diphosphate in the cytosol. ATP:sulfate adenylyltransferase, encoded by (H_paniculata_contig77_15710_1) or (H_paniculata_contig7389_15361_1) or (H_paniculata_contig1070_448_1) or (H_paniculata_contig1642_3666_1 and H_paniculata_contig5549_13046_1) or (H_paniculata_contig20051_5156_1) or (H_paniculata_contig5549_13046_1).

dissimilatory sulfate reduction I (to hydrogen sufide))
- ATP + H+ + sulfate <-> adenosine 5'-phosphosulfate + diphosphate in the cytosol. ATP:sulfate adenylyltransferase, encoded by (H_paniculata_contig77_15710_1) or (H_paniculata_contig7389_15361_1) or (H_paniculata_contig1070_448_1) or (H_paniculata_contig1642_3666_1 and H_paniculata_contig5549_13046_1) or (H_paniculata_contig20051_5156_1) or (H_paniculata_contig5549_13046_1).

sulfite oxidation II
- adenosine 5'-phosphosulfate + phosphate -> sulfate + H+ + ADP in the cytosol. sulfate adenylyltransferase (ADP), encoded by (H_paniculata_contig910_16936_1) or (H_paniculata_contig2650_7236_1).

sulfite oxidation IV
- sulfite + dioxygen + H2O -> hydrogen peroxide + sulfate in the cytosol. Sulfite:oxygen oxidoreductase, encoded by (H_paniculata_contig1715_3988_1) or (H_paniculata_contig4284_10956_1).

D-galactosamine and N-acetyl-D-galactosamine degradation
- D-tagatofuranose 6-phosphate + ATP -> H+ + D-tagatofuranose 1,6-bisphosphate + ADP in the cytosol. ATP:D-tagatose-6-phosphate 1-phosphotransferase, encoded by H_paniculata_contig6130_13838_1.
- D-tagatofuranose 1,6-bisphosphate -> glycerone phosphate + D-glyceraldehyde 3-phosphate in the cytosol. D-Tagatose 1,6-bisphosphate triosephosphate lyase, encoded by H_paniculata_contig948_17223_1.

N-acetyl-D-galactosamine degradation
- D-tagatofuranose 6-phosphate + ATP -> H+ + D-tagatofuranose 1,6-bisphosphate + ADP in the cytosol. ATP:D-tagatose-6-phosphate 1-phosphotransferase, encoded by H_paniculata_contig6130_13838_1.
- D-tagatofuranose 1,6-bisphosphate -> glycerone phosphate + D-glyceraldehyde 3-phosphate in the cytosol. D-Tagatose 1,6-bisphosphate triosephosphate lyase, encoded by H_paniculata_contig948_17223_1.

lactose and galactose degradation I
- D-tagatofuranose 6-phosphate + ATP -> H+ + D-tagatofuranose 1,6-bisphosphate + ADP in the cytosol. ATP:D-tagatose-6-phosphate 1-phosphotransferase, encoded by H_paniculata_contig6130_13838_1.
- D-tagatofuranose 1,6-bisphosphate -> glycerone phosphate + D-glyceraldehyde 3-phosphate in the cytosol. D-Tagatose 1,6-bisphosphate triosephosphate lyase, encoded by H_paniculata_contig948_17223_1.

D-tagatose degradation
- D-tagatofuranose 1,6-bisphosphate -> glycerone phosphate + D-glyceraldehyde 3-phosphate in the cytosol. D-Tagatose 1,6-bisphosphate triosephosphate lyase, encoded by H_paniculata_contig948_17223_1.

galactitol degradation
- D-tagatofuranose 6-phosphate + ATP -> H+ + D-tagatofuranose 1,6-bisphosphate + ADP in the cytosol. ATP:D-tagatose-6-phosphate 1-phosphotransferase, encoded by H_paniculata_contig6130_13838_1.
- D-tagatofuranose 1,6-bisphosphate -> glycerone phosphate + D-glyceraldehyde 3-phosphate in the cytosol. D-Tagatose 1,6-bisphosphate triosephosphate lyase, encoded by H_paniculata_contig948_17223_1.

lipid IVA biosynthesis
- lipid A disaccharide (E. coli) + ATP -> lipid IVA (E. coli) + ADP + H+ in the cytosol. ATP:2,3,2',3'-tetrakis(3-hydroxytetradecanoyl)-D-glucosaminyl-beta-, encoded by H_paniculata_contig26037_7107_1.

thiamine salvage II
- ATP + 5-(2-hydroxyethyl)-4-methylthiazole -> H+ + ADP + 4-methyl-5-(2-phosphooxyethyl)thiazole in the cytosol. ATP:4-methyl-5-(2-hydroxyethyl)-thiazole 2-phosphotransferase, encoded by H_paniculata_contig4049_10473_1.
- 4-methyl-5-(2-phosphooxyethyl)thiazole + 4-amino-2-methyl-5-(diphosphooxymethyl)pyrimidine + H+ -> thiamine phosphate + diphosphate in the cytosol. 2-Methyl-4-amino-5-hydroxymethylpyrimidine-diphosphate:4-methyl-5-, encoded by (H_paniculata_contig258_7029_1) or (H_paniculata_contig1432_2610_1).

thiamine diphosphate biosynthesis IV (eukaryotes)
- 4-methyl-5-(2-phosphooxyethyl)thiazole + 4-amino-2-methyl-5-(diphosphooxymethyl)pyrimidine + H+ -> thiamine phosphate + diphosphate in the cytosol. 2-Methyl-4-amino-5-hydroxymethylpyrimidine-diphosphate:4-methyl-5-, encoded by (H_paniculata_contig258_7029_1) or (H_paniculata_contig1432_2610_1).
- thiamine + ATP -> H+ + thiamine diphosphate + AMP in the cytosol. ATP:thiamin pyrophosphotransferase, encoded by H_paniculata_contig173_4062_1.

thiamine salvage III
- thiamine + ATP -> H+ + thiamine diphosphate + AMP in the cytosol. ATP:thiamin pyrophosphotransferase, encoded by H_paniculata_contig173_4062_1.

thiamine triphosphate metabolism
- H2O + thiamine triphosphate -> H+ + phosphate + thiamine diphosphate in the cytosol. Thiamin-triphosphate phosphohydrolase, encoded by H_paniculata_contig32_8612_1.

acyl-CoA hydrolysis
- a 2,3,4-saturated fatty acyl CoA + H2O -> a 2,3,4-saturated fatty acid + coenzyme A + H+ in the cytosol. acyl-CoA hydrolase, encoded by (H_paniculata_contig1798_4331_1) or (H_paniculata_contig9154_16969_1 and H_paniculata_contig6873_14790_1) or (H_paniculata_contig9154_16969_1) or (H_paniculata_contig6873_14790_1) or (H_paniculata_contig7527_15510_1).

sulfur volatiles biosynthesis
- S-adenosyl-L-methionine + a thiol -> S-adenosyl-L-homocysteine + a methyl thioether + H+ in the cytosol. thiol S-methyltransferase, encoded by H_paniculata_contig689_14814_1.

thioredoxin pathway
- an oxidized thioredoxin + NADPH + H+ -> a reduced thioredoxin + NADP+ in the cytosol. thioredoxin-disulfide reductase, encoded by (H_paniculata_contig1667_3768_1) or (H_paniculata_contig12203_1400_1) or (H_paniculata_contig4467_11264_1) or (H_paniculata_contig11588_1019_1) or (H_paniculata_contig329_8822_1) or (H_paniculata_contig4588_11486_1) or (H_paniculata_contig5347_12762_1) or (H_paniculata_contig9234_17027_1) or (H_paniculata_contig25921_7072_1) or (H_paniculata_contig178_4254_1) or (H_paniculata_contig431_11002_1) or (H_paniculata_contig2018_5197_1) or (H_paniculata_contig1295_1843_1) or (H_paniculata_contig4140_10647_1) or (H_paniculata_contig7271_15245_1) or (H_paniculata_contig4470_11271_1) or (H_paniculata_contig4896_12049_1) or (H_paniculata_contig7530_15514_1) or (H_paniculata_contig4044_10463_1) or (H_paniculata_contig6684_14572_1) or (H_paniculata_contig2020_5212_1) or (H_paniculata_contig3504_9329_1) or (H_paniculata_contig3578_9497_1).

thiosulfate disproportionation IV (rhodanese)
- thiosulfate + hydrogen cyanide -> 2 H+ + sulfite + thiocyanate in the cytosol. thiosulfate:cyanide sulfurtranserase, encoded by (H_paniculata_contig3252_8746_1) or (H_paniculata_contig1402_2457_1) or (H_paniculata_contig2027_5242_1) or (H_paniculata_contig10302_202_1) or (H_paniculata_contig44515_11239_1) or (H_paniculata_contig525_12621_1) or (H_paniculata_contig292_7964_1) or (H_paniculata_contig406_10491_1).

L-threonine degradation V
- L-threonine -> 2-oxobutanoate + ammonium in the cytosol. L-threonine ammonia-lyase, encoded by (H_paniculata_contig7479_15461_1) or (H_paniculata_contig2270_6045_1) or (H_paniculata_contig2478_6727_1) or (H_paniculata_contig1052_339_1).

L-threonine degradation IV
- L-threonine <-> glycine + acetaldehyde in the cytosol. L-Threonine acetaldehyde-lyase, encoded by (H_paniculata_contig2372_6413_1) or (H_paniculata_contig35934_9535_1 and H_paniculata_contig4222_10819_1) or (H_paniculata_contig35934_9535_1) or (H_paniculata_contig4222_10819_1) or (H_paniculata_contig8900_16784_1) or (H_paniculata_contig2372_6413_1 and H_paniculata_contig35934_9535_1 and H_paniculata_contig4222_10819_1).

glycine biosynthesis IV
- L-threonine <-> glycine + acetaldehyde in the cytosol. L-Threonine acetaldehyde-lyase, encoded by (H_paniculata_contig2372_6413_1) or (H_paniculata_contig35934_9535_1 and H_paniculata_contig4222_10819_1) or (H_paniculata_contig35934_9535_1) or (H_paniculata_contig4222_10819_1) or (H_paniculata_contig8900_16784_1) or (H_paniculata_contig2372_6413_1 and H_paniculata_contig35934_9535_1 and H_paniculata_contig4222_10819_1).

hexaprenyl diphosphate biosynthesis
- (2E,6E)-farnesyl diphosphate + 3 3-methylbut-3-en-1-yl diphosphate -> all-trans-hexaprenyl diphosphate + 3 diphosphate in the cytosol. Hexaprenyl-pyrophosphate-synthase, encoded by H_paniculata_contig5333_12743_1.

oleandomycin activation/inactivation
- ATP [cytosol] + glucosyl-oleandomycin [cytosol] + H2O [cytosol] -> ADP [cytosol] + glucosyl-oleandomycin [extracellular] + phosphate [cytosol] + H+ [cytosol]. ATP phosphohydrolase (steroid-exporting), encoded by (H_paniculata_contig2533_6894_1) or (H_paniculata_contig1529_3110_1) or (H_paniculata_contig7875_15894_1) or (H_paniculata_contig38667_10102_1) or (H_paniculata_contig1951_4938_1) or (H_paniculata_contig2569_6995_1).

trehalose biosynthesis I
- UDP-α-D-glucose + D-glucopyranose 6-phosphate -> α,α-trehalose 6-phosphate + UDP + H+ in the cytosol. UDPglucose:D-glucose-6-phosphate 1-alpha-D-glucosyltransferase, encoded by (H_paniculata_contig265_7235_1) or (H_paniculata_contig2808_7670_1) or (H_paniculata_contig6026_13699_1) or (H_paniculata_contig5300_12697_1) or (H_paniculata_contig1415_2527_1) or (H_paniculata_contig5383_12813_1) or (H_paniculata_contig8910_16791_1) or (H_paniculata_contig485_11967_1) or (H_paniculata_contig4098_10556_1) or (H_paniculata_contig14183_2540_1) or (H_paniculata_contig3790_9945_1) or (H_paniculata_contig10155_129_1).
- α,α-trehalose 6-phosphate + H2O -> phosphate + α,α-trehalose in the cytosol. Trehalose-6-phosphate phosphohydrolase, encoded by (H_paniculata_contig485_11967_1) or (H_paniculata_contig1415_2527_1) or (H_paniculata_contig8910_16791_1) or (H_paniculata_contig5383_12813_1) or (H_paniculata_contig265_7235_1) or (H_paniculata_contig5300_12697_1) or (H_paniculata_contig6026_13699_1) or (H_paniculata_contig2808_7670_1) or (H_paniculata_contig14183_2540_1) or (H_paniculata_contig4098_10556_1) or (H_paniculata_contig3790_9945_1) or (H_paniculata_contig10155_129_1).

trehalose biosynthesis III
- α,α-trehalose 6-phosphate + H2O -> phosphate + α,α-trehalose in the cytosol. Trehalose-6-phosphate phosphohydrolase, encoded by (H_paniculata_contig485_11967_1) or (H_paniculata_contig1415_2527_1) or (H_paniculata_contig8910_16791_1) or (H_paniculata_contig5383_12813_1) or (H_paniculata_contig265_7235_1) or (H_paniculata_contig5300_12697_1) or (H_paniculata_contig6026_13699_1) or (H_paniculata_contig2808_7670_1) or (H_paniculata_contig14183_2540_1) or (H_paniculata_contig4098_10556_1) or (H_paniculata_contig3790_9945_1) or (H_paniculata_contig10155_129_1).

tropane alkaloids biosynthesis
- tropine + NADP+ <-> tropinone + NADPH + H+ in the cytosol. pseudotropine:NADP+ 3-oxidoreductase, encoded by H_paniculata_contig541_12851_1.

superpathway of hyoscyamine (atropine) and scopolamine biosynthesis
- tropine + NADP+ <-> tropinone + NADPH + H+ in the cytosol. pseudotropine:NADP+ 3-oxidoreductase, encoded by H_paniculata_contig541_12851_1.

calystegine biosynthesis
- H+ + NADPH + tropinone -> NADP+ + pseudotropine in the cytosol. pseudotropine:NADP+ 3-oxidoreductase, encoded by H_paniculata_contig541_12851_1.

L-tryptophan degradation XIII (Stickland reaction)
- L-tryptophan + 2-oxoglutarate <-> (indol-3-yl)pyruvate + L-glutamate in the cytosol. L-Tryptophan:2-oxoglutarate aminotransferase, encoded by (H_paniculata_contig2768_7581_1) or (H_paniculata_contig1676_3810_1).

indole-3-acetate biosynthesis VI (bacteria)
- L-tryptophan + 2-oxoglutarate <-> (indol-3-yl)pyruvate + L-glutamate in the cytosol. L-Tryptophan:2-oxoglutarate aminotransferase, encoded by (H_paniculata_contig2768_7581_1) or (H_paniculata_contig1676_3810_1).

L-tryptophan degradation VIII (to tryptophol)
- L-tryptophan + 2-oxoglutarate <-> (indol-3-yl)pyruvate + L-glutamate in the cytosol. L-Tryptophan:2-oxoglutarate aminotransferase, encoded by (H_paniculata_contig2768_7581_1) or (H_paniculata_contig1676_3810_1).

L-tryptophan degradation IV (via indole-3-lactate)
- L-tryptophan + 2-oxoglutarate <-> (indol-3-yl)pyruvate + L-glutamate in the cytosol. L-Tryptophan:2-oxoglutarate aminotransferase, encoded by (H_paniculata_contig2768_7581_1) or (H_paniculata_contig1676_3810_1).

atromentin biosynthesis
- L-tyrosine + 2-oxoglutarate <-> 3-(4-hydroxyphenyl)pyruvate + L-glutamate in the cytosol. L-Tyrosine:2-oxoglutarate aminotransferase, encoded by (H_paniculata_contig521_12570_1) or (H_paniculata_contig1676_3810_1) or (H_paniculata_contig3349_8969_1) or (H_paniculata_contig2768_7581_1) or (H_paniculata_contig410_10567_1).

L-tyrosine degradation V (Stickland reaction)
- L-tyrosine + 2-oxoglutarate <-> 3-(4-hydroxyphenyl)pyruvate + L-glutamate in the cytosol. L-Tyrosine:2-oxoglutarate aminotransferase, encoded by (H_paniculata_contig521_12570_1) or (H_paniculata_contig1676_3810_1) or (H_paniculata_contig3349_8969_1) or (H_paniculata_contig2768_7581_1) or (H_paniculata_contig410_10567_1).

4-hydroxyphenylpyruvate biosynthesis
- L-tyrosine + 2-oxoglutarate <-> 3-(4-hydroxyphenyl)pyruvate + L-glutamate in the cytosol. L-Tyrosine:2-oxoglutarate aminotransferase, encoded by (H_paniculata_contig521_12570_1) or (H_paniculata_contig1676_3810_1) or (H_paniculata_contig3349_8969_1) or (H_paniculata_contig2768_7581_1) or (H_paniculata_contig410_10567_1).

L-tyrosine degradation II
- L-tyrosine + 2-oxoglutarate <-> 3-(4-hydroxyphenyl)pyruvate + L-glutamate in the cytosol. L-Tyrosine:2-oxoglutarate aminotransferase, encoded by (H_paniculata_contig521_12570_1) or (H_paniculata_contig1676_3810_1) or (H_paniculata_contig3349_8969_1) or (H_paniculata_contig2768_7581_1) or (H_paniculata_contig410_10567_1).

L-tyrosine degradation IV (to 4-methylphenol)
- L-tyrosine + 2-oxoglutarate <-> 3-(4-hydroxyphenyl)pyruvate + L-glutamate in the cytosol. L-Tyrosine:2-oxoglutarate aminotransferase, encoded by (H_paniculata_contig521_12570_1) or (H_paniculata_contig1676_3810_1) or (H_paniculata_contig3349_8969_1) or (H_paniculata_contig2768_7581_1) or (H_paniculata_contig410_10567_1).

4-hydroxybenzoate biosynthesis I (eukaryotes)
- L-tyrosine + 2-oxoglutarate <-> 3-(4-hydroxyphenyl)pyruvate + L-glutamate in the cytosol. L-Tyrosine:2-oxoglutarate aminotransferase, encoded by (H_paniculata_contig521_12570_1) or (H_paniculata_contig1676_3810_1) or (H_paniculata_contig3349_8969_1) or (H_paniculata_contig2768_7581_1) or (H_paniculata_contig410_10567_1).

methanofuran biosynthesis
- L-tyrosine + H+ -> tyramine + CO2 in the cytosol. L-Tyrosine carboxy-lyase, encoded by (H_paniculata_contig5361_12783_1) or (H_paniculata_contig117_1083_1) or (H_paniculata_contig117_1084_1) or (H_paniculata_contig3687_9736_1 and H_paniculata_contig58600_13464_1) or (H_paniculata_contig2355_6363_1 and H_paniculata_contig2355_6361_1) or (H_paniculata_contig1277_1738_1) or (H_paniculata_contig3687_9736_1) or (H_paniculata_contig117_1084_1 and H_paniculata_contig117_1083_1) or (H_paniculata_contig58600_13464_1).

hydroxycinnamic acid tyramine amides biosynthesis
- L-tyrosine + H+ -> tyramine + CO2 in the cytosol. L-Tyrosine carboxy-lyase, encoded by (H_paniculata_contig5361_12783_1) or (H_paniculata_contig117_1083_1) or (H_paniculata_contig117_1084_1) or (H_paniculata_contig3687_9736_1 and H_paniculata_contig58600_13464_1) or (H_paniculata_contig2355_6363_1 and H_paniculata_contig2355_6361_1) or (H_paniculata_contig1277_1738_1) or (H_paniculata_contig3687_9736_1) or (H_paniculata_contig117_1084_1 and H_paniculata_contig117_1083_1) or (H_paniculata_contig58600_13464_1).

(S)-reticuline biosynthesis II
- L-tyrosine + H+ -> tyramine + CO2 in the cytosol. L-Tyrosine carboxy-lyase, encoded by (H_paniculata_contig5361_12783_1) or (H_paniculata_contig117_1083_1) or (H_paniculata_contig117_1084_1) or (H_paniculata_contig3687_9736_1 and H_paniculata_contig58600_13464_1) or (H_paniculata_contig2355_6363_1 and H_paniculata_contig2355_6361_1) or (H_paniculata_contig1277_1738_1) or (H_paniculata_contig3687_9736_1) or (H_paniculata_contig117_1084_1 and H_paniculata_contig117_1083_1) or (H_paniculata_contig58600_13464_1).

octopamine biosynthesis
- L-tyrosine + H+ -> tyramine + CO2 in the cytosol. L-Tyrosine carboxy-lyase, encoded by (H_paniculata_contig5361_12783_1) or (H_paniculata_contig117_1083_1) or (H_paniculata_contig117_1084_1) or (H_paniculata_contig3687_9736_1 and H_paniculata_contig58600_13464_1) or (H_paniculata_contig2355_6363_1 and H_paniculata_contig2355_6361_1) or (H_paniculata_contig1277_1738_1) or (H_paniculata_contig3687_9736_1) or (H_paniculata_contig117_1084_1 and H_paniculata_contig117_1083_1) or (H_paniculata_contig58600_13464_1).

Amaryllidacea alkaloids biosynthesis
- L-tyrosine + H+ -> tyramine + CO2 in the cytosol. L-Tyrosine carboxy-lyase, encoded by (H_paniculata_contig5361_12783_1) or (H_paniculata_contig117_1083_1) or (H_paniculata_contig117_1084_1) or (H_paniculata_contig3687_9736_1 and H_paniculata_contig58600_13464_1) or (H_paniculata_contig2355_6363_1 and H_paniculata_contig2355_6361_1) or (H_paniculata_contig1277_1738_1) or (H_paniculata_contig3687_9736_1) or (H_paniculata_contig117_1084_1 and H_paniculata_contig117_1083_1) or (H_paniculata_contig58600_13464_1).

UDP-beta-L-arabinose biosynthesis I (from UDP-alpha-D-xylose)
- UDP-β-L-arabinopyranose <-> UDP-α-D-xylose in the cytosol. UDP-arabinose 4-epimerase, encoded by (H_paniculata_contig204_5284_1) or (H_paniculata_contig415_10664_1).

UDP-beta-L-rhamnose biosynthesis
- UDP-α-D-glucose -> H2O + UDP-4-dehydro-6-deoxy-α-D-glucose in the cytosol. UDPglucose 4,6-hydro-lyase, encoded by H_paniculata_contig11002_653_1.

UDP-alpha-D-galacturonate biosynthesis I (from UDP-D-glucuronate)
- UDP-α-D-glucuronate <-> UDP-α-D-galacturonate in the cytosol. UDPglucuronate 4-epimerase, encoded by H_paniculata_contig10113_99_1.

UDP-alpha-D-xylose biosynthesis
- UDP-α-D-glucuronate + H+ -> UDP-α-D-xylose + CO2 in the cytosol. UDP-D-glucuronate carboxy-lyase, encoded by (H_paniculata_contig9516_17248_1) or (H_paniculata_contig933_17110_1) or (H_paniculata_contig4249_10854_1) or (H_paniculata_contig9516_17248_1 and H_paniculata_contig4249_10854_1).

teichuronic acid biosynthesis (B. subtilis 168)
- UDP-N-acetyl-α-D-glucosamine <-> UDP-N-acetyl-α-D-galactosamine in the cytosol. UDP-N-acetyl-D-glucosamine 4-epimerase, encoded by H_paniculata_contig204_5284_1.
- UDP-α-D-glucose + H2O + 2 NAD+ -> UDP-α-D-glucuronate + 2 NADH + 3 H+ in the cytosol. UDPglucose:NAD+ oxidoreductase, encoded by (H_paniculata_contig2521_6863_1) or (H_paniculata_contig5583_13095_1) or (H_paniculata_contig6493_14326_1) or (H_paniculata_contig14939_2940_1).

UDP-N-acetyl-D-galactosamine biosynthesis I
- UDP-N-acetyl-α-D-glucosamine <-> UDP-N-acetyl-α-D-galactosamine in the cytosol. UDP-N-acetyl-D-glucosamine 4-epimerase, encoded by H_paniculata_contig204_5284_1.

poly(3-O-beta-D-glucopyranosyl-N-acetylgalactosamine 1-phosphate) wall teichoic acid biosynthesis
- UDP-N-acetyl-α-D-glucosamine <-> UDP-N-acetyl-α-D-mannosamine in the cytosol. UDP-N-acetylglucosamine 2-epimerase, encoded by H_paniculata_contig5919_13543_1.

UDP-N-acetyl-alpha-D-mannosaminouronate biosynthesis
- UDP-N-acetyl-α-D-glucosamine <-> UDP-N-acetyl-α-D-mannosamine in the cytosol. UDP-N-acetylglucosamine 2-epimerase, encoded by H_paniculata_contig5919_13543_1.

Escherichia coli serotype O:85/Salmonella enterica serotype O:17 O antigen biosynthesis
- UDP-N-acetyl-α-D-glucosamine <-> UDP-N-acetyl-α-D-mannosamine in the cytosol. UDP-N-acetylglucosamine 2-epimerase, encoded by H_paniculata_contig5919_13543_1.

poly(glycerol phosphate) wall teichoic acid biosynthesis
- UDP-N-acetyl-α-D-glucosamine <-> UDP-N-acetyl-α-D-mannosamine in the cytosol. UDP-N-acetylglucosamine 2-epimerase, encoded by H_paniculata_contig5919_13543_1.

Salmonella enterica serotype O:54 O antigen biosynthesis
- UDP-N-acetyl-α-D-glucosamine <-> UDP-N-acetyl-α-D-mannosamine in the cytosol. UDP-N-acetylglucosamine 2-epimerase, encoded by H_paniculata_contig5919_13543_1.

Escherichia coli serotype O:1B/Salmonella enterica serotype O:42 O antigen biosynthesis
- UDP-N-acetyl-α-D-glucosamine <-> UDP-N-acetyl-α-D-mannosamine in the cytosol. UDP-N-acetylglucosamine 2-epimerase, encoded by H_paniculata_contig5919_13543_1.

superpathway of UDP-glucose-derived O-antigen building blocks biosynthesis
- UDP-α-D-glucose <-> UDP-α-D-galactose in the cytosol. UDPglucose 4-epimerase, encoded by (H_paniculata_contig204_5284_1) or (H_paniculata_contig415_10664_1) or (H_paniculata_contig8840_16743_1 and H_paniculata_contig29155_7952_1).

mycolyl-arabinogalactan-peptidoglycan complex biosynthesis
- UDP-α-D-glucose <-> UDP-α-D-galactose in the cytosol. UDPglucose 4-epimerase, encoded by (H_paniculata_contig204_5284_1) or (H_paniculata_contig415_10664_1) or (H_paniculata_contig8840_16743_1 and H_paniculata_contig29155_7952_1).

UDP-alpha-D-galactose biosynthesis
- UDP-α-D-glucose <-> UDP-α-D-galactose in the cytosol. UDPglucose 4-epimerase, encoded by (H_paniculata_contig204_5284_1) or (H_paniculata_contig415_10664_1) or (H_paniculata_contig8840_16743_1 and H_paniculata_contig29155_7952_1).

colanic acid building blocks biosynthesis
- UDP-α-D-glucose <-> UDP-α-D-galactose in the cytosol. UDPglucose 4-epimerase, encoded by (H_paniculata_contig204_5284_1) or (H_paniculata_contig415_10664_1) or (H_paniculata_contig8840_16743_1 and H_paniculata_contig29155_7952_1).

UDP-N-acetylmuramoyl-pentapeptide biosynthesis III (meso-diaminopimelate containing)
- UDP-N-acetyl-α-D-glucosamine + phosphoenolpyruvate -> UDP-N-acetyl-α-D-glucosamine-enolpyruvate + phosphate in the cytosol. Phosphoenolpyruvate:UDP-N-acetyl-D-glucosamine, encoded by H_paniculata_contig1338_2112_1.

UDP-N-acetylmuramoyl-pentapeptide biosynthesis I (meso-diaminopimelate containing)
- UDP-N-acetyl-α-D-glucosamine + phosphoenolpyruvate -> UDP-N-acetyl-α-D-glucosamine-enolpyruvate + phosphate in the cytosol. Phosphoenolpyruvate:UDP-N-acetyl-D-glucosamine, encoded by H_paniculata_contig1338_2112_1.

UDP-N-acetylmuramoyl-pentapeptide biosynthesis II (lysine-containing)
- UDP-N-acetyl-α-D-glucosamine + phosphoenolpyruvate -> UDP-N-acetyl-α-D-glucosamine-enolpyruvate + phosphate in the cytosol. Phosphoenolpyruvate:UDP-N-acetyl-D-glucosamine, encoded by H_paniculata_contig1338_2112_1.

UDP-alpha-D-glucuronate biosynthesis (from UDP-glucose)
- UDP-α-D-glucose + H2O + 2 NAD+ -> UDP-α-D-glucuronate + 2 NADH + 3 H+ in the cytosol. UDPglucose:NAD+ oxidoreductase, encoded by (H_paniculata_contig2521_6863_1) or (H_paniculata_contig5583_13095_1) or (H_paniculata_contig6493_14326_1) or (H_paniculata_contig14939_2940_1).

pyrimidine nucleobases salvage I
- 5-phospho-α-D-ribose 1-diphosphate + uracil -> diphosphate + UMP in the cytosol. UMP:pyrophosphate phosphoribosyltransferase, encoded by (H_paniculata_contig3456_9225_1) or (H_paniculata_contig4624_11556_1) or (H_paniculata_contig15408_3173_1) or (H_paniculata_contig1541_3174_1).

urea degradation II
- 2 H+ + urea + H2O <-> 2 ammonium + CO2 in the cytosol. Urea amidohydrolase, encoded by (H_paniculata_contig1336_2101_1) or (H_paniculata_contig1336_2102_1) or (H_paniculata_contig1336_2102_1 and H_paniculata_contig1336_2101_1).

D-arabitol degradation
- D-xylulose + ATP -> H+ + D-xylulose 5-phosphate + ADP in the cytosol. ATP:D-xylulose 5-phosphotransferase, encoded by (H_paniculata_contig20357_5272_1 and H_paniculata_contig11488_960_1 and H_paniculata_contig991_17514_1) or (H_paniculata_contig11488_960_1) or (H_paniculata_contig991_17514_1) or (H_paniculata_contig5613_13133_1 and H_paniculata_contig24086_6519_1 and H_paniculata_contig12730_1720_1) or (H_paniculata_contig8160_16185_1).

D-xylose degradation I
- D-xylulose + ATP -> H+ + D-xylulose 5-phosphate + ADP in the cytosol. ATP:D-xylulose 5-phosphotransferase, encoded by (H_paniculata_contig20357_5272_1 and H_paniculata_contig11488_960_1 and H_paniculata_contig991_17514_1) or (H_paniculata_contig11488_960_1) or (H_paniculata_contig991_17514_1) or (H_paniculata_contig5613_13133_1 and H_paniculata_contig24086_6519_1 and H_paniculata_contig12730_1720_1) or (H_paniculata_contig8160_16185_1).